External stimuli response > toxic compounds > arsenic > glutathione-mediated detoxification > phytochelatin synthase (PCS)
Acer truncatum, MapMan bin assignment (PLAZA 5.0)

Identifier: 26.7.2.3.1
Parent bin: External stimuli response > toxic compounds > arsenic > glutathione-mediated detoxification

Genes assigned to this bin (2):
- Atru.chr5.1769
- Atru.chr5.1771
